CTP biosynthesis via de novo pathway in Comamonas thiooxydans

Class: Pyrimidine metabolism. Proteins placed by automatic annotation (unreviewed entries).

Sub-pathway: UDP from UMP (UMPK route)
Step 1 of 1: UMP kinase (EC 2.7.4.22). Genes: pyrH (P608_02915, A0A0K6I5J8)
  UMP + ATP = UDP + ADP [RHEA:24400]

Sub-pathway: CTP from UDP
Step 2 of 2: CTP synthase (glutamine hydrolyzing) (EC 6.3.4.2). Genes: pyrG (P608_01610, A0A0E3C0R6)
  UTP + L-glutamine + ATP + H2O = CTP + L-glutamate + ADP + phosphate + 2 H(+) [RHEA:26426]
  L-glutamine + H2O = L-glutamate + NH4(+) [RHEA:15889]
  UTP + NH4(+) + ATP = CTP + ADP + phosphate + 2 H(+) [RHEA:16597]
